7,8-dihydroneopterin triphosphate biosynthesis in Limosilactobacillus coleohominis 101-4-CHN

Class: Cofactor biosynthesis. Proteins placed by automatic annotation (unreviewed entries).

Sub-pathway: 7,8-dihydroneopterin triphosphate from GTP
Step 1 of 1: GTP cyclohydrolase I (EC 3.5.4.16). Genes: folE (HMPREF0501_01245, C7XWW0)
  GTP + H2O = 7,8-dihydroneopterin 3'-triphosphate + formate + H(+) [RHEA:17473]
